CDP-diacylglycerol biosynthesis in Tianweitania populi

Class: Phospholipid metabolism. Proteins placed by automatic annotation (unreviewed entries).

Sub-pathway: CDP-diacylglycerol from sn-glycerol 3-phosphate
Step 3 of 3: phosphatidate cytidylyltransferase (EC 2.7.7.41). Genes: GCM10016234_09230 (A0A8J3GJE6)
  a 1,2-diacyl-sn-glycero-3-phosphate + CTP + H(+) = a CDP-1,2-diacyl-sn-glycerol + diphosphate [RHEA:16229]
